Organism: Arachis ipaensis
Source: PlantRegMap
Method: promoter scan with the factor's binding motif, no further support

Genes with the motif in their promoter (338):
Araip.000WR, Araip.028PN, Araip.0299L, Araip.03R2S, Araip.09UES, Araip.0B03Z, Araip.0B08D, Araip.0D6IJ, Araip.0X4NL, Araip.12KKT, Araip.13D8C, Araip.1945H, Araip.1D5HT, Araip.21H8I, Araip.24C0M, Araip.252QI, Araip.2955M, Araip.2B8AE, Araip.2E6W6, Araip.2I5PU, Araip.2R38I, Araip.2V20F, Araip.2YG6G, Araip.31SSR, Araip.32G4J,
Araip.35416, Araip.36N6E, Araip.39LYE, Araip.3BD5Q, Araip.3FD6R, Araip.3H60I, Araip.3N29E, Araip.3PP55, Araip.3V2GW, Araip.3XA8B, Araip.3Y88U, Araip.40IAZ, Araip.417FY, Araip.430KJ, Araip.45E81, Araip.47IVI, Araip.4D0TN, Araip.4F1IC, Araip.4K0TJ, Araip.4M5PN, Araip.4P4HG, Araip.4T4UH, Araip.4UW9L, Araip.4WJ3L, Araip.4XG6H,
Araip.4YG6Z, Araip.50XHI, Araip.50XUH, Araip.523XS, Araip.52YBX, Araip.53PAF, Araip.558SQ, Araip.55INA, Araip.56JEG, Araip.58Q5N, Araip.59R5M, Araip.5HA3E, Araip.5IM42, Araip.5RS6R, Araip.5T1QZ, Araip.607JH, Araip.69WKH, Araip.6L5YH, Araip.6Q4X9, Araip.6V5JG, Araip.71GIV, Araip.725QY, Araip.74257, Araip.7909R, Araip.79P5T,
Araip.7A2RC, Araip.7N05K, Araip.7WE2H, Araip.7Z8D2, Araip.80ISG, Araip.817H3, Araip.8IG59, Araip.8L8DB, Araip.92SR5, Araip.94FAY, Araip.95C8Z, Araip.96VPP, Araip.97LFH, Araip.97XAF, Araip.98GGN, Araip.98IUK, Araip.99KY6, Araip.9K3A2, Araip.9NZ8C, Araip.9R6CL, Araip.A2H0N, Araip.A5G20, Araip.A629F, Araip.A70M4, Araip.A8M8V,
Araip.A9GQY, Araip.AA00I, Araip.AA62Z, Araip.AER6S, Araip.AFJ5V, Araip.AL44I, Araip.AZX8X, Araip.B0Y7L, Araip.B1EEL, Araip.B24BJ, Araip.B6BVQ, Araip.B7FR3, Araip.B7QQB, Araip.B8XPZ, Araip.BJD5M, Araip.BL2Y6, Araip.BME1D, Araip.BP48S, Araip.BT0Z2, Araip.C0SVX, Araip.C1PTK, Araip.C7I73, Araip.CC4RZ, Araip.CJ33P, Araip.CN5UC,
Araip.CYQ45, Araip.D13W8, Araip.D3945, Araip.D5BTT, Araip.DBF4A, Araip.DI2X4, Araip.DLP63, Araip.DU07C, Araip.DY7BJ, Araip.DYQ3S, Araip.DZ5A7, Araip.E06CP, Araip.E0QIV, Araip.E15FG, Araip.E79TS, Araip.EG81N, Araip.EGH8S, Araip.EVS5T, Araip.EXM1L, Araip.F08J0, Araip.F2QIR, Araip.F3AB2, Araip.F8EPN, Araip.FJ5WG, Araip.G022K,
Araip.G0N76, Araip.G17U9, Araip.G6LPB, Araip.G72MA, Araip.G7G7X, Araip.G92JZ, Araip.GH7S8, Araip.GHH45, Araip.H3LYB, Araip.H3SVF, Araip.H6M1H, Araip.H778C, Araip.H9EMM, Araip.HL278, Araip.HL2VX, Araip.HXN3H, Araip.HY0D1, Araip.I0RG1, Araip.I12ZR, Araip.I7QPS, Araip.I8K0M, Araip.IBV65, Araip.IEQ0L, Araip.II3G2, Araip.ILN97,
Araip.IM3C8, Araip.IR09T, Araip.IR5F0, Araip.IRU52, Araip.IU61G, Araip.J078C, Araip.J5WWV, Araip.J8D11, Araip.JND7E, Araip.JP9IG, Araip.K1QG2, Araip.K3EAN, Araip.K4G1H, Araip.K4K8V, Araip.K56RN, Araip.K6P7L, Araip.K7TP1, Araip.K8YR1, Araip.KA3SR, Araip.KH29R, Araip.KI3IL, Araip.KPK98, Araip.KVQ8U, Araip.KWC9T, Araip.L0CEY,
Araip.L0SID, Araip.L28UC, Araip.L4WNC, Araip.L5ANX, Araip.L6WV9, Araip.L7IFT, Araip.LN992, Araip.LW0C3, Araip.LX88W, Araip.LYL70, Araip.M1ETM, Araip.M38YS, Araip.M6LNR, Araip.M6WUW, Araip.MC3E6, Araip.MCW46, Araip.MH15E, Araip.MIK3D, Araip.MJ3PE, Araip.ML89K, Araip.MZ6FM, Araip.N3QJQ, Araip.N4ZGK, Araip.N90RH, Araip.N9ZCQ,
Araip.NBK0L, Araip.NF7DG, Araip.NG6WE, Araip.NI5B3, Araip.NV80N, Araip.P5Z86, Araip.P8LY7, Araip.P8N0C, Araip.P9WCH, Araip.PCQ6A, Araip.PEJ3S, Araip.PK9N2, Araip.PQX5V, Araip.PZ7ZB, Araip.Q1SAR, Araip.Q4B2P, Araip.Q5JY6, Araip.Q659J, Araip.QAB9D, Araip.QB1DK, Araip.QCU45, Araip.QFH27, Araip.QMC6Z, Araip.QP301, Araip.QRM5F,
Araip.R1GNQ, Araip.R2VR0, Araip.R4DLF, Araip.R569J, Araip.R5EBU, Araip.R5GXF, Araip.RKZ9H, Araip.RN5HV, Araip.RSA74, Araip.RT9GM, Araip.S0EN6, Araip.S1T39, Araip.S2TFD, Araip.S5HFC, Araip.S7AV6, Araip.S909G, Araip.SH76S, Araip.SI3EX, Araip.SJE5I, Araip.SU3H2, Araip.SV2QM, Araip.SV4TB, Araip.SYG2D, Araip.T1X5V, Araip.T3DRG,
Araip.TB7YD, Araip.TH9MV, Araip.TL3XP, Araip.TS0AM, Araip.TSX3Z, Araip.TX0IY, Araip.TXW4U, Araip.TY0LX, Araip.TZ0PA, Araip.U10U7, Araip.U1KHK, Araip.U28CK, Araip.U37MP, Araip.U4G5V, Araip.U5XUF, Araip.U73QL, Araip.U7DKE, Araip.U8TZA, Araip.U9L4N, Araip.UDM6V, Araip.UE2NL, Araip.V1U21, Araip.V8NNN, Araip.V8RUS, Araip.VA90H,
Araip.VB2WC, Araip.VB5Z1, Araip.VBU78, Araip.VF7I3, Araip.VWS8G, Araip.W3HL3, Araip.W7ZUF, Araip.WA0H8, Araip.WGY3Q, Araip.WY33Y, Araip.X2LP4, Araip.X3PJD, Araip.X58QR, Araip.X5SL4, Araip.XAU4Q, Araip.XCT7U, Araip.XL5H0, Araip.XLP07, Araip.XM92S, Araip.Y03J3, Araip.Y2RPP, Araip.Y346W, Araip.Y4C88, Araip.Y4YKI, Araip.Y7D1W,
Araip.Y7Q40, Araip.Y9M3Z, Araip.YA0CB, Araip.YE7U5, Araip.YGP4J, Araip.YM46W, Araip.Z642F, Araip.Z8I6B, Araip.ZD9NB, Araip.ZL723, Araip.ZQ3Q0, Araip.ZR7PK, Araip.ZS9AU

Regulon: Araip.2U2B9 targets
